One subsystem of EMBL GEMs Terriglobus saanensis SP1PR4, a genome-scale metabolic model of Terriglobus saanensis SP1PR4: 3 reactions and 3 genes.
The model file names no subsystems; reactions are grouped by the subsystem or pathway that their identifiers have in BiGG, VMH, KEGG or MetaCyc, so a group may be only a fragment of its pathway.

1. Adenylate kinase (Inorganic triphosphate), EC 2.7.4.3
   AMP + Inorganic triphosphate ⇌ ADP + Diphosphate  (cytosol)
   Genes: WP_013569702.1

2. CTP synthase  NH3, EC 6.3.4.2
   ATP + Ammonium + UTP → ADP + CTP + 2 H+ + Phosphate  (cytosol)
   Genes: WP_013569783.1

3. 5-Methylcytosine aminohydrolase, EC 3.5.4.1
   H+ + H2O + 5-Methylcytosine ⇌ Ammonium + Thymine  (cytosol)
   Genes: WP_013568325.1

Genes: WP_013569702.1, WP_013569783.1, WP_013568325.1

Subsystem: Nucleotide Metabolism